Pentose and glucuronate interconversions - Tepidanaerobacter acetatoxydans Re1
KEGG pathway tae00040
Organism: Tepidanaerobacter acetatoxydans Re1 (Prokaryotes > Bacteria > Clostridia > Tepidanaerobacter)
Projected from a reference pathway through KEGG orthologs, so not all of it need apply to this organism.
Class: Metabolism > Carbohydrate metabolism

## Reactions
* Xylitol <=> D-Xylulose. Xylitol + NAD+ <=> D-Xylulose + NADH + H+ (R01896, EC 1.1.1.14). Catalysed by L-iditol 2-dehydrogenase: TepiRe1_0675, TepiRe1_0676, TepiRe1_1881, TepiRe1_2739.
* D-Xylulose <=> D-Xylulose 5-phosphate. ATP + D-Xylulose <=> ADP + D-Xylulose 5-phosphate (R01639, EC 2.7.1.17). Catalysed by xylulokinase: TepiRe1_2209.
* D-Fructuronate <=> D-Mannonate. D-Mannonate + NAD+ <=> D-Fructuronate + NADH + H+ (R02454, EC 1.1.1.57). Catalysed by fructuronate reductase: TepiRe1_1893.
* D-Tagaturonate => D-Altronate. D-Altronate + NAD+ <=> D-Tagaturonate + NADH + H+ (R02555, EC 1.1.1.58). Catalysed by tagaturonate reductase: uxaB (TepiRe1_1705).
* D-Altronate => 2-Dehydro-3-deoxy-D-gluconate. D-Altronate <=> 2-Dehydro-3-deoxy-D-gluconate + H2O (R01540, EC 4.2.1.7). Catalysed by altronate hydrolase: uxaA (TepiRe1_1704).
* D-Xylose <=> D-Xylulose (R01432, EC 5.3.1.5). Catalysed by xylose isomerase: TepiRe1_0483.
* 5-Dehydro-4-deoxy-D-glucuronate <=> (4S)-4,6-Dihydroxy-2,5-dioxohexanoate (R04383, EC 5.3.1.17). Catalysed by 4-deoxy-L-threo-5-hexosulose-uronate ketol-isomerase: kduI (TepiRe1_2310).
* 2-Dehydro-3-deoxy-D-gluconate <=> (4S)-4,6-Dihydroxy-2,5-dioxohexanoate. 2-Dehydro-3-deoxy-D-gluconate + NAD+ <=> (4S)-4,6-Dihydroxy-2,5-dioxohexanoate + NADH + H+ (R01542, EC 1.1.1.127). Catalysed by 2-dehydro-3-deoxy-D-gluconate 5-dehydrogenase: kduD (TepiRe1_2313).
* D-Tagaturonate <=> D-Fructuronate (R11624, EC 5.1.2.7). Catalysed by tagaturonate epimerase: TepiRe1_1703.
* D-Ribulose 5-phosphate <=> D-Xylulose 5-phosphate (R01529, EC 5.1.3.1). Catalysed by ribulose-phosphate 3-epimerase: rpe (TepiRe1_1573).
* D-Ribulose 1-phosphate <=> Glycerone phosphate + Glycolaldehyde (R12696, EC 4.1.2.17). Catalysed by L-fuculose-phosphate aldolase: TepiRe1_0481.

## Compounds on the reference map, across all species
Pyruvate; 2-Oxoglutarate; UDP-glucose; D-Glucose 1-phosphate; Glycerone phosphate; Glycerol; UDP-glucuronate; D-Xylose; D-Glucuronate; D-Ribulose 5-phosphate; 2-Dehydro-3-deoxy-D-gluconate; D-Arabinose; D-Xylulose 5-phosphate; L-Arabinose; Glycolaldehyde; D-Ribulose; D-Xylulose; L-Xylulose; D-Galacturonate; Xylitol; 2,5-Dioxopentanoate; Pectate; Ribitol; D-Lyxose; D-Xylonate; L-Ribulose; D-Mannonate; L-Arabitol; D-Tagaturonate; 3-Dehydro-L-gulonate; Pectin; CDP-ribitol; L-Gulonate; D-Altronate; D-Fructuronate; D-Ribitol 5-phosphate; L-Ribulose 5-phosphate; L-Lyxose; D-Arabitol; D-Xylonolactone; Digalacturonate; L-Glyceraldehyde; D-Xylono-1,4-lactone; beta-D-Glucuronoside; L-Xylulose 5-phosphate; 2-Dehydro-3-deoxy-D-xylonate; 5-Dehydro-4-deoxy-D-glucuronate; (4S)-4,6-Dihydroxy-2,5-dioxohexanoate; (4R,5S)-4,5,6-Trihydroxy-2,3-dioxohexanoate; D-Glucuronate 1-phosphate; L-Xylonate; L-Lyxonate; 4-(4-Deoxy-alpha-D-gluc-4-enuronosyl)-D-galacturonate; L-Xylulose 1-phosphate; 3-Dehydro-L-gulonate 6-phosphate; L-Galactonate; 2-Dehydro-3-deoxy-L-galactonate; D-Ribulose 1-phosphate; 4-Deoxy-L-threo-hex-4-enopyranuronate

## Related pathways
* Glycolysis / Gluconeogenesis; Citrate cycle (TCA cycle); Pentose phosphate pathway; Galactose metabolism; Ascorbate and aldarate metabolism; Amino sugar and nucleotide sugar metabolism; Glycerolipid metabolism; Inositol phosphate metabolism; Riboflavin metabolism
